Organism: Triticum aestivum
Source: MapMan bin assignment (PLAZA 5.0)

Component NQO1 (3):
LOC123044875, LOC123052670, LOC123188545

Component NQO2 (3):
- LOC123182563 (NADH dehydrogenase [ubiquinone] flavoprotein 2, mitochondrial)
- LOC123061985 (NADH dehydrogenase [ubiquinone] flavoprotein 2, mitochondrial)
- LOC123139359 (NADH dehydrogenase [ubiquinone] flavoprotein 2, mitochondrial)

Component NQO3 (3):
LOC123087095 LOC123090867 LOC123095882

MapMan bin: Cellular respiration > oxidative phosphorylation > NADH dehydrogenase complex > module N (electron input)
Identifier: 2.4.1.1
Parent bin: Cellular respiration > oxidative phosphorylation > NADH dehydrogenase complex
Child terms with annotated genes: Cellular respiration > oxidative phosphorylation > NADH dehydrogenase complex > module N (electron input) > component NQO1 (3); Cellular respiration > oxidative phosphorylation > NADH dehydrogenase complex > module N (electron input) > component NQO2 (3); Cellular respiration > oxidative phosphorylation > NADH dehydrogenase complex > module N (electron input) > component NQO3 (3)
